(R)-mevalonate degradation in Capnocytophaga ochracea DSM 7271

Class: Metabolic intermediate metabolism. Proteins placed by automatic annotation (unreviewed entries).

Sub-pathway: (S)-3-hydroxy-3-methylglutaryl-CoA from (R)-mevalonate
Step 1 of 1: hydroxymethylglutaryl-CoA reductase (EC 1.1.1.88). Genes: Coch_1037 (C7M407)
  (R)-mevalonate + 2 NAD(+) + CoA = (3S)-3-hydroxy-3-methylglutaryl-CoA + 2 NADH + 2 H(+) [RHEA:14833]
